LPS lipid A biosynthesis in Jannaschia seosinensis

Class: Bacterial outer membrane biogenesis. Proteins placed by automatic annotation (unreviewed entries).

Member: glucosamine-1-phosphate N-acetyltransferase (EC 2.3.1.157); UDP-N-acetylglucosamine diphosphorylase (EC 2.7.7.23). Genes: glmU (JSE7799_00965, A0A0M7B6E6)
  alpha-D-glucosamine 1-phosphate + acetyl-CoA = N-acetyl-alpha-D-glucosamine 1-phosphate + CoA + H(+) [RHEA:13725]
  N-acetyl-alpha-D-glucosamine 1-phosphate + UTP + H(+) = UDP-N-acetyl-alpha-D-glucosamine + diphosphate [RHEA:13509]
Member: lipid-A-disaccharide synthase (EC 2.4.1.182). Genes: lpxB (JSE7799_03769, A0A0M7BDZ9)
  a lipid X + a UDP-2-N,3-O-bis[(3R)-3-hydroxyacyl]-alpha-D-glucosamine = a lipid A disaccharide + UDP + H(+) [RHEA:67828]
